D-alanine biosynthesis in Acetivibrio ethanolgignens

Class: Amino-acid biosynthesis. Proteins placed by automatic annotation (unreviewed entries).

Sub-pathway: D-alanine from L-alanine
Step 1 of 1: alanine racemase (EC 5.1.1.1). Genes: ASU35_07010 (A0A0V8QHU4)
  L-alanine = D-alanine [RHEA:20249]
